Organism: Phellinidium pouzarii. Proteins placed by automatic annotation (unreviewed entries).

Sub-pathway: UDP-alpha-D-xylose from UDP-alpha-D-glucuronate
Step 1 of 1: UDP-glucuronate decarboxylase (EC 4.1.1.35). Genes: EW145_g3847 (A0A4V3XCR4)
  UDP-alpha-D-glucuronate + H(+) = UDP-alpha-D-xylose + CO2 [RHEA:23916]

Pathway: UDP-alpha-D-xylose biosynthesis (nucleotide-sugar biosynthesis) in Phellinidium pouzarii.
